Regulon: Aqcoe7G134900 targets (part 1 of 2)
Species: Aquilegia coerulea
Database: PlantRegMap
Method: promoter scan with the factor's binding motif, no further support

Genes with the motif in their promoter (3618):
Aqcoe0008s0007, Aqcoe0008s0018, Aqcoe0009s0011, Aqcoe0009s0012, Aqcoe0009s0015, Aqcoe0009s0024, Aqcoe0015s0002, Aqcoe0015s0011, Aqcoe0016s0003, Aqcoe0016s0004, Aqcoe0016s0010, Aqcoe0016s0011, Aqcoe0017s0004, Aqcoe0017s0008, Aqcoe0017s0009, Aqcoe0018s0003, Aqcoe0018s0005, Aqcoe0018s0009, Aqcoe0020s0001, Aqcoe0021s0001, Aqcoe0024s0004, Aqcoe0025s0001, Aqcoe0031s0001, Aqcoe0033s0002, Aqcoe0047s0001,
Aqcoe0055s0001, Aqcoe0084s0002, Aqcoe0091s0001, Aqcoe0127s0002, Aqcoe0139s0002, Aqcoe0143s0003, Aqcoe0153s0002, Aqcoe0278s0002, Aqcoe0300s0003, Aqcoe0392s0001, Aqcoe0493s0001, Aqcoe0526s0002, Aqcoe0555s0002, Aqcoe0567s0001, Aqcoe0705s0001, Aqcoe1004s0001, Aqcoe1180s0001, Aqcoe1943s0001, Aqcoe1G000100, Aqcoe1G001100, Aqcoe1G001600, Aqcoe1G002200, Aqcoe1G002300, Aqcoe1G002700, Aqcoe1G002800,
Aqcoe1G002900, Aqcoe1G004100, Aqcoe1G004600, Aqcoe1G004700, Aqcoe1G005500, Aqcoe1G005600, Aqcoe1G006200, Aqcoe1G007300, Aqcoe1G007900, Aqcoe1G008200, Aqcoe1G008400, Aqcoe1G010200, Aqcoe1G010600, Aqcoe1G011200, Aqcoe1G012400, Aqcoe1G013000, Aqcoe1G013100, Aqcoe1G013600, Aqcoe1G014000, Aqcoe1G014600, Aqcoe1G014700, Aqcoe1G014800, Aqcoe1G015500, Aqcoe1G015600, Aqcoe1G016500,
Aqcoe1G016600, Aqcoe1G016800, Aqcoe1G017000, Aqcoe1G017900, Aqcoe1G018800, Aqcoe1G019100, Aqcoe1G020800, Aqcoe1G021600, Aqcoe1G021700, Aqcoe1G021800, Aqcoe1G021900, Aqcoe1G022300, Aqcoe1G022400, Aqcoe1G023800, Aqcoe1G025900, Aqcoe1G026000, Aqcoe1G026400, Aqcoe1G027200, Aqcoe1G028200, Aqcoe1G028800, Aqcoe1G032200, Aqcoe1G032700, Aqcoe1G033700, Aqcoe1G036500, Aqcoe1G036600,
Aqcoe1G037100, Aqcoe1G037900, Aqcoe1G038700, Aqcoe1G039000, Aqcoe1G039300, Aqcoe1G040700, Aqcoe1G041000, Aqcoe1G041200, Aqcoe1G042300, Aqcoe1G042500, Aqcoe1G043400, Aqcoe1G044400, Aqcoe1G044600, Aqcoe1G046400, Aqcoe1G046500, Aqcoe1G046900, Aqcoe1G047000, Aqcoe1G047400, Aqcoe1G048200, Aqcoe1G048700, Aqcoe1G048800, Aqcoe1G048900, Aqcoe1G049400, Aqcoe1G049500, Aqcoe1G049800,
Aqcoe1G050300, Aqcoe1G050500, Aqcoe1G051300, Aqcoe1G054600, Aqcoe1G054700, Aqcoe1G056400, Aqcoe1G056800, Aqcoe1G057000, Aqcoe1G057300, Aqcoe1G057600, Aqcoe1G058800, Aqcoe1G059300, Aqcoe1G060000, Aqcoe1G060600, Aqcoe1G061700, Aqcoe1G062400, Aqcoe1G062600, Aqcoe1G063200, Aqcoe1G063300, Aqcoe1G063400, Aqcoe1G064000, Aqcoe1G064100, Aqcoe1G069100, Aqcoe1G070700, Aqcoe1G071300,
Aqcoe1G071500, Aqcoe1G071700, Aqcoe1G072100, Aqcoe1G073000, Aqcoe1G073100, Aqcoe1G074500, Aqcoe1G074600, Aqcoe1G075700, Aqcoe1G075800, Aqcoe1G076000, Aqcoe1G076400, Aqcoe1G076900, Aqcoe1G077200, Aqcoe1G077300, Aqcoe1G077400, Aqcoe1G078000, Aqcoe1G078700, Aqcoe1G079500, Aqcoe1G079700, Aqcoe1G080100, Aqcoe1G080600, Aqcoe1G082700, Aqcoe1G084300, Aqcoe1G084800, Aqcoe1G087400,
Aqcoe1G087500, Aqcoe1G087800, Aqcoe1G089000, Aqcoe1G089200, Aqcoe1G089800, Aqcoe1G090400, Aqcoe1G090500, Aqcoe1G091000, Aqcoe1G091900, Aqcoe1G092500, Aqcoe1G092800, Aqcoe1G093300, Aqcoe1G095000, Aqcoe1G096500, Aqcoe1G096800, Aqcoe1G098400, Aqcoe1G100500, Aqcoe1G101900, Aqcoe1G102900, Aqcoe1G103300, Aqcoe1G104100, Aqcoe1G104600, Aqcoe1G104900, Aqcoe1G105300, Aqcoe1G106700,
Aqcoe1G107400, Aqcoe1G107600, Aqcoe1G107800, Aqcoe1G108400, Aqcoe1G108600, Aqcoe1G108900, Aqcoe1G110000, Aqcoe1G110800, Aqcoe1G111200, Aqcoe1G111500, Aqcoe1G111600, Aqcoe1G113000, Aqcoe1G113700, Aqcoe1G114800, Aqcoe1G117500, Aqcoe1G117800, Aqcoe1G118500, Aqcoe1G119200, Aqcoe1G119300, Aqcoe1G119900, Aqcoe1G122800, Aqcoe1G123900, Aqcoe1G124700, Aqcoe1G124800, Aqcoe1G126900,
Aqcoe1G131500, Aqcoe1G132700, Aqcoe1G134300, Aqcoe1G135300, Aqcoe1G135500, Aqcoe1G136200, Aqcoe1G137000, Aqcoe1G137200, Aqcoe1G137300, Aqcoe1G137500, Aqcoe1G137600, Aqcoe1G138800, Aqcoe1G139900, Aqcoe1G140100, Aqcoe1G140400, Aqcoe1G140800, Aqcoe1G141000, Aqcoe1G142100, Aqcoe1G143000, Aqcoe1G143300, Aqcoe1G143700, Aqcoe1G143800, Aqcoe1G144000, Aqcoe1G144800, Aqcoe1G144900,
Aqcoe1G145700, Aqcoe1G146000, Aqcoe1G147100, Aqcoe1G149300, Aqcoe1G150300, Aqcoe1G150500, Aqcoe1G153000, Aqcoe1G153400, Aqcoe1G154300, Aqcoe1G154400, Aqcoe1G154500, Aqcoe1G154700, Aqcoe1G156000, Aqcoe1G156300, Aqcoe1G156600, Aqcoe1G159100, Aqcoe1G160700, Aqcoe1G161200, Aqcoe1G161300, Aqcoe1G161800, Aqcoe1G161900, Aqcoe1G162800, Aqcoe1G162900, Aqcoe1G163600, Aqcoe1G163700,
Aqcoe1G163900, Aqcoe1G164400, Aqcoe1G166900, Aqcoe1G167600, Aqcoe1G167700, Aqcoe1G168500, Aqcoe1G168800, Aqcoe1G169200, Aqcoe1G169800, Aqcoe1G169900, Aqcoe1G170500, Aqcoe1G171400, Aqcoe1G171500, Aqcoe1G171800, Aqcoe1G172100, Aqcoe1G173300, Aqcoe1G173700, Aqcoe1G173800, Aqcoe1G176300, Aqcoe1G176500, Aqcoe1G176900, Aqcoe1G177500, Aqcoe1G179000, Aqcoe1G181600, Aqcoe1G181800,
Aqcoe1G181900, Aqcoe1G182200, Aqcoe1G182300, Aqcoe1G183000, Aqcoe1G183200, Aqcoe1G184200, Aqcoe1G184500, Aqcoe1G184600, Aqcoe1G185600, Aqcoe1G185700, Aqcoe1G185800, Aqcoe1G186000, Aqcoe1G187300, Aqcoe1G187700, Aqcoe1G187900, Aqcoe1G188800, Aqcoe1G190500, Aqcoe1G190900, Aqcoe1G191200, Aqcoe1G192500, Aqcoe1G192600, Aqcoe1G196000, Aqcoe1G196800, Aqcoe1G196900, Aqcoe1G197400,
Aqcoe1G197500, Aqcoe1G197700, Aqcoe1G198900, Aqcoe1G201800, Aqcoe1G202200, Aqcoe1G202700, Aqcoe1G202900, Aqcoe1G205100, Aqcoe1G206500, Aqcoe1G207200, Aqcoe1G208100, Aqcoe1G208900, Aqcoe1G209000, Aqcoe1G211500, Aqcoe1G214800, Aqcoe1G216000, Aqcoe1G216400, Aqcoe1G216800, Aqcoe1G217400, Aqcoe1G219100, Aqcoe1G222000, Aqcoe1G222300, Aqcoe1G222700, Aqcoe1G223300, Aqcoe1G224000,
Aqcoe1G224100, Aqcoe1G225200, Aqcoe1G225400, Aqcoe1G225500, Aqcoe1G226300, Aqcoe1G226800, Aqcoe1G228500, Aqcoe1G229000, Aqcoe1G229100, Aqcoe1G230100, Aqcoe1G230600, Aqcoe1G231300, Aqcoe1G231400, Aqcoe1G234100, Aqcoe1G234600, Aqcoe1G234700, Aqcoe1G235300, Aqcoe1G235700, Aqcoe1G235800, Aqcoe1G237700, Aqcoe1G239400, Aqcoe1G242100, Aqcoe1G244300, Aqcoe1G244600, Aqcoe1G245000,
Aqcoe1G246000, Aqcoe1G246100, Aqcoe1G246900, Aqcoe1G248200, Aqcoe1G248300, Aqcoe1G248600, Aqcoe1G248800, Aqcoe1G249500, Aqcoe1G249600, Aqcoe1G249700, Aqcoe1G251000, Aqcoe1G252500, Aqcoe1G254400, Aqcoe1G257700, Aqcoe1G258000, Aqcoe1G258100, Aqcoe1G258500, Aqcoe1G260500, Aqcoe1G261500, Aqcoe1G261800, Aqcoe1G262500, Aqcoe1G262900, Aqcoe1G264300, Aqcoe1G264900, Aqcoe1G269800,
Aqcoe1G269900, Aqcoe1G271800, Aqcoe1G273400, Aqcoe1G274400, Aqcoe1G276200, Aqcoe1G276300, Aqcoe1G278700, Aqcoe1G280900, Aqcoe1G281900, Aqcoe1G283000, Aqcoe1G283100, Aqcoe1G283300, Aqcoe1G284300, Aqcoe1G284400, Aqcoe1G284500, Aqcoe1G285000, Aqcoe1G286700, Aqcoe1G287000, Aqcoe1G287200, Aqcoe1G287300, Aqcoe1G288300, Aqcoe1G288900, Aqcoe1G289200, Aqcoe1G290900, Aqcoe1G291000,
Aqcoe1G291300, Aqcoe1G291500, Aqcoe1G292900, Aqcoe1G294300, Aqcoe1G294400, Aqcoe1G295000, Aqcoe1G296500, Aqcoe1G297000, Aqcoe1G297100, Aqcoe1G297200, Aqcoe1G298700, Aqcoe1G299200, Aqcoe1G299500, Aqcoe1G300100, Aqcoe1G300900, Aqcoe1G301400, Aqcoe1G302300, Aqcoe1G303300, Aqcoe1G304000, Aqcoe1G304400, Aqcoe1G304500, Aqcoe1G305900, Aqcoe1G306400, Aqcoe1G306500, Aqcoe1G307500,
Aqcoe1G308600, Aqcoe1G309400, Aqcoe1G309700, Aqcoe1G310800, Aqcoe1G311400, Aqcoe1G311600, Aqcoe1G312500, Aqcoe1G313200, Aqcoe1G313800, Aqcoe1G314500, Aqcoe1G315300, Aqcoe1G315900, Aqcoe1G318100, Aqcoe1G320000, Aqcoe1G321000, Aqcoe1G321200, Aqcoe1G321600, Aqcoe1G323400, Aqcoe1G323800, Aqcoe1G324000, Aqcoe1G325100, Aqcoe1G325200, Aqcoe1G326300, Aqcoe1G327100, Aqcoe1G328500,
Aqcoe1G329100, Aqcoe1G331900, Aqcoe1G332000, Aqcoe1G333200, Aqcoe1G333500, Aqcoe1G333900, Aqcoe1G336000, Aqcoe1G337000, Aqcoe1G337900, Aqcoe1G339000, Aqcoe1G340300, Aqcoe1G341700, Aqcoe1G342200, Aqcoe1G342800, Aqcoe1G343800, Aqcoe1G344900, Aqcoe1G345200, Aqcoe1G345500, Aqcoe1G345700, Aqcoe1G349000, Aqcoe1G349600, Aqcoe1G350500, Aqcoe1G351000, Aqcoe1G351600, Aqcoe1G352100,
Aqcoe1G352600, Aqcoe1G353100, Aqcoe1G354600, Aqcoe1G354700, Aqcoe1G355500, Aqcoe1G356900, Aqcoe1G357100, Aqcoe1G357800, Aqcoe1G358600, Aqcoe1G358700, Aqcoe1G358900, Aqcoe1G360000, Aqcoe1G360200, Aqcoe1G360700, Aqcoe1G360800, Aqcoe1G360900, Aqcoe1G361000, Aqcoe1G361400, Aqcoe1G362800, Aqcoe1G362900, Aqcoe1G363000, Aqcoe1G363700, Aqcoe1G363900, Aqcoe1G365600, Aqcoe1G365900,
Aqcoe1G368200, Aqcoe1G368300, Aqcoe1G368400, Aqcoe1G369800, Aqcoe1G370000, Aqcoe1G370400, Aqcoe1G370500, Aqcoe1G373000, Aqcoe1G373300, Aqcoe1G373500, Aqcoe1G374600, Aqcoe1G374800, Aqcoe1G375100, Aqcoe1G375500, Aqcoe1G376300, Aqcoe1G376400, Aqcoe1G376500, Aqcoe1G376700, Aqcoe1G377300, Aqcoe1G378200, Aqcoe1G378900, Aqcoe1G379900, Aqcoe1G380200, Aqcoe1G381200, Aqcoe1G381600,
Aqcoe1G382100, Aqcoe1G382500, Aqcoe1G382800, Aqcoe1G383000, Aqcoe1G383600, Aqcoe1G386900, Aqcoe1G387900, Aqcoe1G389700, Aqcoe1G390000, Aqcoe1G390100, Aqcoe1G390700, Aqcoe1G390800, Aqcoe1G390900, Aqcoe1G391600, Aqcoe1G392000, Aqcoe1G392900, Aqcoe1G394000, Aqcoe1G397500, Aqcoe1G399900, Aqcoe1G400400, Aqcoe1G401400, Aqcoe1G403700, Aqcoe1G404800, Aqcoe1G406700, Aqcoe1G406900,
Aqcoe1G409100, Aqcoe1G412600, Aqcoe1G414600, Aqcoe1G415100, Aqcoe1G415400, Aqcoe1G416400, Aqcoe1G417400, Aqcoe1G417600, Aqcoe1G419500, Aqcoe1G419900, Aqcoe1G420100, Aqcoe1G420200, Aqcoe1G421200, Aqcoe1G421900, Aqcoe1G422000, Aqcoe1G422900, Aqcoe1G423600, Aqcoe1G423700, Aqcoe1G424000, Aqcoe1G424900, Aqcoe1G425500, Aqcoe1G426000, Aqcoe1G427400, Aqcoe1G430300, Aqcoe1G431600,
Aqcoe1G432400, Aqcoe1G432500, Aqcoe1G432700, Aqcoe1G434200, Aqcoe1G436600, Aqcoe1G438800, Aqcoe1G439200, Aqcoe1G439800, Aqcoe1G442300, Aqcoe1G444900, Aqcoe1G445300, Aqcoe1G446100, Aqcoe1G447200, Aqcoe1G447300, Aqcoe1G447900, Aqcoe1G448600, Aqcoe1G449000, Aqcoe1G450200, Aqcoe1G452400, Aqcoe1G452800, Aqcoe1G454100, Aqcoe1G455600, Aqcoe1G456000, Aqcoe1G457500, Aqcoe1G457600,
Aqcoe1G457900, Aqcoe1G458600, Aqcoe1G462000, Aqcoe1G462200, Aqcoe1G462300, Aqcoe1G464600, Aqcoe1G464700, Aqcoe1G464900, Aqcoe1G465300, Aqcoe1G465700, Aqcoe1G465900, Aqcoe1G466400, Aqcoe1G466500, Aqcoe1G466800, Aqcoe1G467100, Aqcoe1G468200, Aqcoe1G470100, Aqcoe1G470400, Aqcoe1G471800, Aqcoe1G471900, Aqcoe1G472500, Aqcoe1G472800, Aqcoe1G477100, Aqcoe1G477300, Aqcoe1G477900,
Aqcoe1G480000, Aqcoe1G482100, Aqcoe1G482200, Aqcoe1G482300, Aqcoe1G482400, Aqcoe1G484000, Aqcoe1G484200, Aqcoe1G484400, Aqcoe1G484800, Aqcoe1G487000, Aqcoe1G487500, Aqcoe1G487700, Aqcoe1G489400, Aqcoe1G490900, Aqcoe1G491600, Aqcoe1G491900, Aqcoe1G495000, Aqcoe1G496200, Aqcoe1G499800, Aqcoe1G500000, Aqcoe1G500800, Aqcoe1G502200, Aqcoe1G503900, Aqcoe2G000500, Aqcoe2G001000,
Aqcoe2G001700, Aqcoe2G001800, Aqcoe2G002000, Aqcoe2G002100, Aqcoe2G002500, Aqcoe2G002600, Aqcoe2G003000, Aqcoe2G004000, Aqcoe2G004300, Aqcoe2G005400, Aqcoe2G006200, Aqcoe2G007100, Aqcoe2G007200, Aqcoe2G007600, Aqcoe2G007700, Aqcoe2G008700, Aqcoe2G009000, Aqcoe2G009500, Aqcoe2G010000, Aqcoe2G010200, Aqcoe2G010600, Aqcoe2G011500, Aqcoe2G011900, Aqcoe2G013600, Aqcoe2G013700,
Aqcoe2G015200, Aqcoe2G015500, Aqcoe2G015900, Aqcoe2G016000, Aqcoe2G017400, Aqcoe2G021600, Aqcoe2G021800, Aqcoe2G022600, Aqcoe2G023000, Aqcoe2G026100, Aqcoe2G026300, Aqcoe2G026600, Aqcoe2G028200, Aqcoe2G028900, Aqcoe2G031400, Aqcoe2G033500, Aqcoe2G033900, Aqcoe2G034700, Aqcoe2G035000, Aqcoe2G036600, Aqcoe2G037400, Aqcoe2G038900, Aqcoe2G039100, Aqcoe2G039500, Aqcoe2G040800,
Aqcoe2G041000, Aqcoe2G041800, Aqcoe2G042700, Aqcoe2G044800, Aqcoe2G044900, Aqcoe2G047100, Aqcoe2G047400, Aqcoe2G047700, Aqcoe2G049000, Aqcoe2G049100, Aqcoe2G050900, Aqcoe2G051300, Aqcoe2G052500, Aqcoe2G053900, Aqcoe2G054100, Aqcoe2G054400, Aqcoe2G054800, Aqcoe2G057400, Aqcoe2G057800, Aqcoe2G058000, Aqcoe2G059000, Aqcoe2G059900, Aqcoe2G060600, Aqcoe2G061800, Aqcoe2G062800,
Aqcoe2G064200, Aqcoe2G064500, Aqcoe2G065400, Aqcoe2G065600, Aqcoe2G066200, Aqcoe2G066300, Aqcoe2G066500, Aqcoe2G067300, Aqcoe2G067400, Aqcoe2G069500, Aqcoe2G069600, Aqcoe2G070700, Aqcoe2G070900, Aqcoe2G071000, Aqcoe2G071100, Aqcoe2G071200, Aqcoe2G071700, Aqcoe2G073300, Aqcoe2G073900, Aqcoe2G074000, Aqcoe2G074800, Aqcoe2G074900, Aqcoe2G076500, Aqcoe2G078900, Aqcoe2G080500,
Aqcoe2G080700, Aqcoe2G083100, Aqcoe2G085200, Aqcoe2G086300, Aqcoe2G086400, Aqcoe2G086600, Aqcoe2G087000, Aqcoe2G087600, Aqcoe2G088700, Aqcoe2G088800, Aqcoe2G088900, Aqcoe2G090400, Aqcoe2G091600, Aqcoe2G092400, Aqcoe2G094400, Aqcoe2G097300, Aqcoe2G098800, Aqcoe2G098900, Aqcoe2G099100, Aqcoe2G099600, Aqcoe2G099800, Aqcoe2G102800, Aqcoe2G104100, Aqcoe2G105700, Aqcoe2G106100,
Aqcoe2G106900, Aqcoe2G108300, Aqcoe2G110500, Aqcoe2G111400, Aqcoe2G112400, Aqcoe2G113400, Aqcoe2G113800, Aqcoe2G113900, Aqcoe2G114000, Aqcoe2G114100, Aqcoe2G114200, Aqcoe2G118800, Aqcoe2G119300, Aqcoe2G121700, Aqcoe2G122300, Aqcoe2G123400, Aqcoe2G123700, Aqcoe2G124500, Aqcoe2G126700, Aqcoe2G128300, Aqcoe2G129700, Aqcoe2G130100, Aqcoe2G130500, Aqcoe2G130600, Aqcoe2G130900,
Aqcoe2G132200, Aqcoe2G132900, Aqcoe2G137900, Aqcoe2G138000, Aqcoe2G142300, Aqcoe2G143800, Aqcoe2G144400, Aqcoe2G145200, Aqcoe2G145700, Aqcoe2G145800, Aqcoe2G150500, Aqcoe2G150600, Aqcoe2G150800, Aqcoe2G150900, Aqcoe2G151000, Aqcoe2G152300, Aqcoe2G152400, Aqcoe2G153000, Aqcoe2G153400, Aqcoe2G154100, Aqcoe2G154300, Aqcoe2G154600, Aqcoe2G156200, Aqcoe2G157200, Aqcoe2G157300,
Aqcoe2G157400, Aqcoe2G158900, Aqcoe2G159600, Aqcoe2G159800, Aqcoe2G160100, Aqcoe2G160400, Aqcoe2G160800, Aqcoe2G161500, Aqcoe2G161600, Aqcoe2G166200, Aqcoe2G166300, Aqcoe2G167000, Aqcoe2G167100, Aqcoe2G167500, Aqcoe2G168200, Aqcoe2G170500, Aqcoe2G170900, Aqcoe2G171100, Aqcoe2G171200, Aqcoe2G172900, Aqcoe2G173700, Aqcoe2G174200, Aqcoe2G174900, Aqcoe2G175400, Aqcoe2G176000,
Aqcoe2G176200, Aqcoe2G176900, Aqcoe2G178100, Aqcoe2G178400, Aqcoe2G178500, Aqcoe2G178800, Aqcoe2G179500, Aqcoe2G179900, Aqcoe2G180600, Aqcoe2G184300, Aqcoe2G184800, Aqcoe2G185100, Aqcoe2G186500, Aqcoe2G187000, Aqcoe2G188200, Aqcoe2G188500, Aqcoe2G190900, Aqcoe2G191300, Aqcoe2G192100, Aqcoe2G194900, Aqcoe2G195300, Aqcoe2G195500, Aqcoe2G196800, Aqcoe2G197200, Aqcoe2G197500,
Aqcoe2G199100, Aqcoe2G199200, Aqcoe2G199300, Aqcoe2G200300, Aqcoe2G200800, Aqcoe2G203100, Aqcoe2G203500, Aqcoe2G204800, Aqcoe2G205600, Aqcoe2G206500, Aqcoe2G207200, Aqcoe2G207400, Aqcoe2G208100, Aqcoe2G208600, Aqcoe2G209300, Aqcoe2G209700, Aqcoe2G210300, Aqcoe2G211600, Aqcoe2G212900, Aqcoe2G213300, Aqcoe2G213700, Aqcoe2G214000, Aqcoe2G214300, Aqcoe2G214500, Aqcoe2G214600,
Aqcoe2G215300, Aqcoe2G219900, Aqcoe2G220100, Aqcoe2G221100, Aqcoe2G223500, Aqcoe2G223800, Aqcoe2G224000, Aqcoe2G224500, Aqcoe2G224700, Aqcoe2G225000, Aqcoe2G226300, Aqcoe2G227100, Aqcoe2G228100, Aqcoe2G228700, Aqcoe2G229100, Aqcoe2G231300, Aqcoe2G232000, Aqcoe2G232100, Aqcoe2G232300, Aqcoe2G232700, Aqcoe2G233000, Aqcoe2G235700, Aqcoe2G235800, Aqcoe2G236500, Aqcoe2G236600,
Aqcoe2G237900, Aqcoe2G239100, Aqcoe2G239500, Aqcoe2G240700, Aqcoe2G241000, Aqcoe2G241400, Aqcoe2G241900, Aqcoe2G242100, Aqcoe2G242800, Aqcoe2G243400, Aqcoe2G243600, Aqcoe2G246300, Aqcoe2G246700, Aqcoe2G247500, Aqcoe2G248200, Aqcoe2G249600, Aqcoe2G250200, Aqcoe2G251100, Aqcoe2G252600, Aqcoe2G254800, Aqcoe2G255900, Aqcoe2G256400, Aqcoe2G257600, Aqcoe2G257700, Aqcoe2G257900,
Aqcoe2G258200, Aqcoe2G258400, Aqcoe2G258500, Aqcoe2G259000, Aqcoe2G259900, Aqcoe2G260200, Aqcoe2G260800, Aqcoe2G262900, Aqcoe2G263900, Aqcoe2G264700, Aqcoe2G269100, Aqcoe2G270100, Aqcoe2G270900, Aqcoe2G271000, Aqcoe2G271100, Aqcoe2G271600, Aqcoe2G272000, Aqcoe2G272600, Aqcoe2G273500, Aqcoe2G276100, Aqcoe2G276400, Aqcoe2G276900, Aqcoe2G277100, Aqcoe2G278500, Aqcoe2G279100,
Aqcoe2G279300, Aqcoe2G280700, Aqcoe2G281300, Aqcoe2G281500, Aqcoe2G281600, Aqcoe2G281700, Aqcoe2G281800, Aqcoe2G283200, Aqcoe2G283300, Aqcoe2G283800, Aqcoe2G284900, Aqcoe2G285200, Aqcoe2G285400, Aqcoe2G288200, Aqcoe2G289100, Aqcoe2G289800, Aqcoe2G289900, Aqcoe2G290400, Aqcoe2G291900, Aqcoe2G292500, Aqcoe2G293100, Aqcoe2G293300, Aqcoe2G293800, Aqcoe2G295100, Aqcoe2G295900,
Aqcoe2G296200, Aqcoe2G297200, Aqcoe2G297700, Aqcoe2G298200, Aqcoe2G299700, Aqcoe2G300600, Aqcoe2G301800, Aqcoe2G302900, Aqcoe2G304900, Aqcoe2G306700, Aqcoe2G306900, Aqcoe2G307100, Aqcoe2G307600, Aqcoe2G308300, Aqcoe2G309400, Aqcoe2G309600, Aqcoe2G311500, Aqcoe2G314200, Aqcoe2G315100, Aqcoe2G318500, Aqcoe2G319500, Aqcoe2G319800, Aqcoe2G320400, Aqcoe2G321100, Aqcoe2G324500,
Aqcoe2G324600, Aqcoe2G325300, Aqcoe2G325400, Aqcoe2G326200, Aqcoe2G326300, Aqcoe2G326400, Aqcoe2G327000, Aqcoe2G327100, Aqcoe2G327200, Aqcoe2G327300, Aqcoe2G327500, Aqcoe2G327900, Aqcoe2G328000, Aqcoe2G328300, Aqcoe2G329600, Aqcoe2G330300, Aqcoe2G331000, Aqcoe2G332300, Aqcoe2G332400, Aqcoe2G332500, Aqcoe2G333200, Aqcoe2G333500, Aqcoe2G333700, Aqcoe2G333800, Aqcoe2G334400,
Aqcoe2G335100, Aqcoe2G335200, Aqcoe2G335400, Aqcoe2G335600, Aqcoe2G337600, Aqcoe2G338000, Aqcoe2G338100, Aqcoe2G339200, Aqcoe2G340000, Aqcoe2G341500, Aqcoe2G341600, Aqcoe2G344600, Aqcoe2G344700, Aqcoe2G345900, Aqcoe2G347100, Aqcoe2G347700, Aqcoe2G348800, Aqcoe2G350300, Aqcoe2G350500, Aqcoe2G351900, Aqcoe2G352700, Aqcoe2G354200, Aqcoe2G355300, Aqcoe2G355400, Aqcoe2G356000,
Aqcoe2G356100, Aqcoe2G356500, Aqcoe2G356800, Aqcoe2G358300, Aqcoe2G358400, Aqcoe2G358500, Aqcoe2G360800, Aqcoe2G361100, Aqcoe2G361300, Aqcoe2G361400, Aqcoe2G362200, Aqcoe2G363500, Aqcoe2G363600, Aqcoe2G363800, Aqcoe2G364600, Aqcoe2G365100, Aqcoe2G365500, Aqcoe2G368700, Aqcoe2G368800, Aqcoe2G370600, Aqcoe2G375200, Aqcoe2G375400, Aqcoe2G375800, Aqcoe2G376000, Aqcoe2G376300,
Aqcoe2G377100, Aqcoe2G377800, Aqcoe2G377900, Aqcoe2G379900, Aqcoe2G382100, Aqcoe2G383300, Aqcoe2G384100, Aqcoe2G384200, Aqcoe2G385000, Aqcoe2G385200, Aqcoe2G385400, Aqcoe2G386100, Aqcoe2G387100, Aqcoe2G388700, Aqcoe2G388900, Aqcoe2G390000, Aqcoe2G390400, Aqcoe2G391100, Aqcoe2G391200, Aqcoe2G391400, Aqcoe2G392500, Aqcoe2G393100, Aqcoe2G394900, Aqcoe2G397900, Aqcoe2G398000,
Aqcoe2G399000, Aqcoe2G401800, Aqcoe2G402300, Aqcoe2G402600, Aqcoe2G403400, Aqcoe2G403700, Aqcoe2G404400, Aqcoe2G407100, Aqcoe2G407800, Aqcoe2G408400, Aqcoe2G408800, Aqcoe2G408900, Aqcoe2G409400, Aqcoe2G410400, Aqcoe2G410700, Aqcoe2G411800, Aqcoe2G412700, Aqcoe2G413400, Aqcoe2G413900, Aqcoe2G414700, Aqcoe2G416600, Aqcoe2G416700, Aqcoe2G417000, Aqcoe2G417500, Aqcoe2G418000,
Aqcoe2G419300, Aqcoe2G419900, Aqcoe2G420300, Aqcoe2G421000, Aqcoe2G421300, Aqcoe2G422300, Aqcoe2G423100, Aqcoe2G423200, Aqcoe2G423500, Aqcoe2G423700, Aqcoe2G424000, Aqcoe2G425400, Aqcoe2G427100, Aqcoe2G430200, Aqcoe2G431100, Aqcoe2G432100, Aqcoe2G432700, Aqcoe2G432800, Aqcoe2G433700, Aqcoe2G434700, Aqcoe2G434800, Aqcoe2G436900, Aqcoe2G437600, Aqcoe2G437900, Aqcoe2G438000,
Aqcoe2G438100, Aqcoe2G438700, Aqcoe2G438800, Aqcoe3G000500, Aqcoe3G000600, Aqcoe3G000800, Aqcoe3G001200, Aqcoe3G001900, Aqcoe3G002200, Aqcoe3G002900, Aqcoe3G003300, Aqcoe3G003600, Aqcoe3G003700, Aqcoe3G003800, Aqcoe3G004800, Aqcoe3G005900, Aqcoe3G006200, Aqcoe3G006300, Aqcoe3G006800, Aqcoe3G007100, Aqcoe3G007200, Aqcoe3G007600, Aqcoe3G007800, Aqcoe3G007900, Aqcoe3G009600,
Aqcoe3G010000, Aqcoe3G010100, Aqcoe3G010200, Aqcoe3G011400, Aqcoe3G011800, Aqcoe3G011900, Aqcoe3G012600, Aqcoe3G012900, Aqcoe3G014300, Aqcoe3G014500, Aqcoe3G014800, Aqcoe3G015100, Aqcoe3G015200, Aqcoe3G017600, Aqcoe3G020300, Aqcoe3G020500, Aqcoe3G021200, Aqcoe3G023000, Aqcoe3G023100, Aqcoe3G023800, Aqcoe3G025000, Aqcoe3G026800, Aqcoe3G027800, Aqcoe3G028400, Aqcoe3G029700,
Aqcoe3G029900, Aqcoe3G030100, Aqcoe3G032300, Aqcoe3G032600, Aqcoe3G032800, Aqcoe3G033400, Aqcoe3G034700, Aqcoe3G036200, Aqcoe3G036500, Aqcoe3G037400, Aqcoe3G038600, Aqcoe3G039300, Aqcoe3G039700, Aqcoe3G040500, Aqcoe3G040900, Aqcoe3G043200, Aqcoe3G043400, Aqcoe3G043700, Aqcoe3G044700, Aqcoe3G044800, Aqcoe3G044900, Aqcoe3G045300, Aqcoe3G046500, Aqcoe3G046600, Aqcoe3G047100,
Aqcoe3G048000, Aqcoe3G048200, Aqcoe3G048700, Aqcoe3G048800, Aqcoe3G050700, Aqcoe3G050800, Aqcoe3G050900, Aqcoe3G051800, Aqcoe3G053000, Aqcoe3G054000, Aqcoe3G057300, Aqcoe3G057600, Aqcoe3G058800, Aqcoe3G060100, Aqcoe3G060200, Aqcoe3G060300, Aqcoe3G060600, Aqcoe3G061100, Aqcoe3G061600, Aqcoe3G062300, Aqcoe3G062900, Aqcoe3G063000, Aqcoe3G063200, Aqcoe3G063300, Aqcoe3G063900,
Aqcoe3G064100, Aqcoe3G064400, Aqcoe3G064600, Aqcoe3G065200, Aqcoe3G065500, Aqcoe3G065600, Aqcoe3G065700, Aqcoe3G065900, Aqcoe3G066000, Aqcoe3G066200, Aqcoe3G066300, Aqcoe3G067100, Aqcoe3G067700, Aqcoe3G068500, Aqcoe3G069500, Aqcoe3G070000, Aqcoe3G070700, Aqcoe3G070900, Aqcoe3G071600, Aqcoe3G071700, Aqcoe3G073500, Aqcoe3G075100, Aqcoe3G075900, Aqcoe3G076000, Aqcoe3G076500,
Aqcoe3G076900, Aqcoe3G077500, Aqcoe3G078000, Aqcoe3G078300, Aqcoe3G081500, Aqcoe3G081800, Aqcoe3G082100, Aqcoe3G082500, Aqcoe3G083000, Aqcoe3G083100, Aqcoe3G083400, Aqcoe3G085700, Aqcoe3G086000, Aqcoe3G086600, Aqcoe3G088400, Aqcoe3G089000, Aqcoe3G090700, Aqcoe3G090900, Aqcoe3G091900, Aqcoe3G092200, Aqcoe3G092400, Aqcoe3G093400, Aqcoe3G094300, Aqcoe3G094800, Aqcoe3G094900,
Aqcoe3G095600, Aqcoe3G095700, Aqcoe3G095800, Aqcoe3G096000, Aqcoe3G097000, Aqcoe3G097800, Aqcoe3G098000, Aqcoe3G099300, Aqcoe3G100500, Aqcoe3G101500, Aqcoe3G102500, Aqcoe3G102600, Aqcoe3G102800, Aqcoe3G102900, Aqcoe3G103300, Aqcoe3G103400, Aqcoe3G104500, Aqcoe3G105000, Aqcoe3G106600, Aqcoe3G107400, Aqcoe3G107800, Aqcoe3G108000, Aqcoe3G108100, Aqcoe3G108200, Aqcoe3G109500,
Aqcoe3G109700, Aqcoe3G110400, Aqcoe3G111500, Aqcoe3G114200, Aqcoe3G116100, Aqcoe3G116800, Aqcoe3G116900, Aqcoe3G117800, Aqcoe3G119500, Aqcoe3G120500, Aqcoe3G122100, Aqcoe3G122400, Aqcoe3G123400, Aqcoe3G125000, Aqcoe3G126800, Aqcoe3G129500, Aqcoe3G130500, Aqcoe3G131400, Aqcoe3G132200, Aqcoe3G133200, Aqcoe3G134000, Aqcoe3G135000, Aqcoe3G135400, Aqcoe3G136100, Aqcoe3G136300,
Aqcoe3G138100, Aqcoe3G138200, Aqcoe3G138500, Aqcoe3G138900, Aqcoe3G139100, Aqcoe3G140100, Aqcoe3G140700, Aqcoe3G141400, Aqcoe3G141600, Aqcoe3G142200, Aqcoe3G142400, Aqcoe3G142900, Aqcoe3G143900, Aqcoe3G144500, Aqcoe3G145200, Aqcoe3G145500, Aqcoe3G146100, Aqcoe3G146800, Aqcoe3G148100, Aqcoe3G148200, Aqcoe3G149400, Aqcoe3G149600, Aqcoe3G151300, Aqcoe3G151400, Aqcoe3G154200,
Aqcoe3G155300, Aqcoe3G155900, Aqcoe3G156000, Aqcoe3G156200, Aqcoe3G157300, Aqcoe3G158300, Aqcoe3G159000, Aqcoe3G159100, Aqcoe3G159700, Aqcoe3G159800, Aqcoe3G160900, Aqcoe3G161700, Aqcoe3G162200, Aqcoe3G163400, Aqcoe3G163600, Aqcoe3G164100, Aqcoe3G164300, Aqcoe3G166600, Aqcoe3G167500, Aqcoe3G168300, Aqcoe3G168400, Aqcoe3G169100, Aqcoe3G169700, Aqcoe3G170600, Aqcoe3G171800,
Aqcoe3G172000, Aqcoe3G172500, Aqcoe3G173100, Aqcoe3G173300, Aqcoe3G174200, Aqcoe3G174400, Aqcoe3G174500, Aqcoe3G174800, Aqcoe3G175200, Aqcoe3G176400, Aqcoe3G178500, Aqcoe3G179500, Aqcoe3G179600, Aqcoe3G180100, Aqcoe3G181200, Aqcoe3G181600, Aqcoe3G181700, Aqcoe3G183600, Aqcoe3G184300, Aqcoe3G184400, Aqcoe3G184600, Aqcoe3G185700, Aqcoe3G187700, Aqcoe3G189000, Aqcoe3G190200,
Aqcoe3G190700, Aqcoe3G192100, Aqcoe3G193000, Aqcoe3G195000, Aqcoe3G195100, Aqcoe3G196300, Aqcoe3G197000, Aqcoe3G197500, Aqcoe3G197800, Aqcoe3G198400, Aqcoe3G198600, Aqcoe3G198700, Aqcoe3G199800, Aqcoe3G201400, Aqcoe3G202600, Aqcoe3G202900, Aqcoe3G203600, Aqcoe3G205100, Aqcoe3G205800, Aqcoe3G205900, Aqcoe3G206700, Aqcoe3G207700, Aqcoe3G208000, Aqcoe3G208100, Aqcoe3G208600,
Aqcoe3G209700, Aqcoe3G210700, Aqcoe3G211200, Aqcoe3G211400, Aqcoe3G211500, Aqcoe3G212800, Aqcoe3G213600, Aqcoe3G214200, Aqcoe3G217800, Aqcoe3G219600, Aqcoe3G220300, Aqcoe3G220500, Aqcoe3G222100, Aqcoe3G223700, Aqcoe3G223800, Aqcoe3G225000, Aqcoe3G225100, Aqcoe3G226800, Aqcoe3G227000, Aqcoe3G229600, Aqcoe3G231000, Aqcoe3G231400, Aqcoe3G233000, Aqcoe3G233200, Aqcoe3G235900,
Aqcoe3G236400, Aqcoe3G236700, Aqcoe3G237200, Aqcoe3G237900, Aqcoe3G238200, Aqcoe3G239200, Aqcoe3G240400, Aqcoe3G241800, Aqcoe3G241900, Aqcoe3G242400, Aqcoe3G243400, Aqcoe3G244100, Aqcoe3G244200, Aqcoe3G245500, Aqcoe3G245600, Aqcoe3G246200, Aqcoe3G246300, Aqcoe3G247100, Aqcoe3G251200, Aqcoe3G251300, Aqcoe3G251600, Aqcoe3G253100, Aqcoe3G253400, Aqcoe3G253900, Aqcoe3G254000,
Aqcoe3G255000, Aqcoe3G256100, Aqcoe3G257300, Aqcoe3G257400, Aqcoe3G258000, Aqcoe3G258500, Aqcoe3G258900, Aqcoe3G261900, Aqcoe3G262100, Aqcoe3G262700, Aqcoe3G262800, Aqcoe3G268700, Aqcoe3G269400, Aqcoe3G270400, Aqcoe3G271300, Aqcoe3G272200, Aqcoe3G272300, Aqcoe3G273600, Aqcoe3G273800, Aqcoe3G274000, Aqcoe3G274100, Aqcoe3G276200, Aqcoe3G278000, Aqcoe3G279200, Aqcoe3G279800,
Aqcoe3G281100, Aqcoe3G282500, Aqcoe3G282800, Aqcoe3G283100, Aqcoe3G283600, Aqcoe3G286100, Aqcoe3G286600, Aqcoe3G286700, Aqcoe3G287500, Aqcoe3G289300, Aqcoe3G291400, Aqcoe3G292400, Aqcoe3G293000, Aqcoe3G295000, Aqcoe3G296400, Aqcoe3G296700, Aqcoe3G297600, Aqcoe3G299900, Aqcoe3G300400, Aqcoe3G300700, Aqcoe3G300900, Aqcoe3G302700, Aqcoe3G305000, Aqcoe3G305100, Aqcoe3G305500,
Aqcoe3G305900, Aqcoe3G306300, Aqcoe3G307700, Aqcoe3G308100, Aqcoe3G311300, Aqcoe3G311400, Aqcoe3G311600, Aqcoe3G312600, Aqcoe3G312700, Aqcoe3G313400, Aqcoe3G314100, Aqcoe3G314200, Aqcoe3G315600, Aqcoe3G316900, Aqcoe3G317900, Aqcoe3G318400, Aqcoe3G319100, Aqcoe3G319300, Aqcoe3G319400, Aqcoe3G321500, Aqcoe3G321600, Aqcoe3G323800, Aqcoe3G325400, Aqcoe3G326600, Aqcoe3G326700,
Aqcoe3G328000, Aqcoe3G328500, Aqcoe3G328600, Aqcoe3G329100, Aqcoe3G332200, Aqcoe3G333600, Aqcoe3G335000, Aqcoe3G335500, Aqcoe3G337000, Aqcoe3G338200, Aqcoe3G338900, Aqcoe3G340200, Aqcoe3G341500, Aqcoe3G342600, Aqcoe3G343200, Aqcoe3G343600, Aqcoe3G346600, Aqcoe3G346800, Aqcoe3G347500, Aqcoe3G347600, Aqcoe3G348700, Aqcoe3G349000, Aqcoe3G349100, Aqcoe3G349200, Aqcoe3G349400,
Aqcoe3G352300, Aqcoe3G353500, Aqcoe3G357000, Aqcoe3G357800, Aqcoe3G358200, Aqcoe3G358300, Aqcoe3G360200, Aqcoe3G360300, Aqcoe3G360700, Aqcoe3G361000, Aqcoe3G361500, Aqcoe3G362000, Aqcoe3G362600, Aqcoe3G362700, Aqcoe3G364700, Aqcoe3G364800, Aqcoe3G365400, Aqcoe3G366000, Aqcoe3G367200, Aqcoe3G368000, Aqcoe3G368100, Aqcoe3G368200, Aqcoe3G369700, Aqcoe3G369800, Aqcoe3G370100,
Aqcoe3G370300, Aqcoe3G370800, Aqcoe3G370900, Aqcoe3G371600, Aqcoe3G372200, Aqcoe3G373100, Aqcoe3G373700, Aqcoe3G374100, Aqcoe3G374600, Aqcoe3G376600, Aqcoe3G376900, Aqcoe3G377400, Aqcoe3G377900, Aqcoe3G378800, Aqcoe3G379700, Aqcoe3G380400, Aqcoe3G381000, Aqcoe3G381500, Aqcoe3G381700, Aqcoe3G382500, Aqcoe3G382800, Aqcoe3G383100, Aqcoe3G384400, Aqcoe3G384700, Aqcoe3G385400,
Aqcoe3G385700, Aqcoe3G386100, Aqcoe3G386200, Aqcoe3G388300, Aqcoe3G389500, Aqcoe3G389600, Aqcoe3G390900, Aqcoe3G392100, Aqcoe3G392800, Aqcoe3G394500, Aqcoe3G394900, Aqcoe3G395300, Aqcoe3G395400, Aqcoe3G395800, Aqcoe3G396500, Aqcoe3G397300, Aqcoe3G397600, Aqcoe3G398900, Aqcoe3G399300, Aqcoe3G402400, Aqcoe3G403700, Aqcoe3G404100, Aqcoe3G404300, Aqcoe3G404800, Aqcoe3G405400,
Aqcoe3G406400, Aqcoe3G407500, Aqcoe3G407600, Aqcoe3G407700, Aqcoe3G408800, Aqcoe3G408900, Aqcoe3G409600, Aqcoe3G412000, Aqcoe3G412100, Aqcoe3G412500, Aqcoe3G413400, Aqcoe3G414000, Aqcoe3G416100, Aqcoe3G416200, Aqcoe3G416600, Aqcoe3G418200, Aqcoe3G418800, Aqcoe3G418900, Aqcoe3G419000, Aqcoe3G419800, Aqcoe3G419900, Aqcoe3G421500, Aqcoe3G423200, Aqcoe3G423400, Aqcoe3G423500,
Aqcoe3G424500, Aqcoe3G425300, Aqcoe3G427300, Aqcoe3G427900, Aqcoe3G428000, Aqcoe3G428500, Aqcoe3G429100, Aqcoe3G430000, Aqcoe3G430300, Aqcoe3G430600, Aqcoe3G431200, Aqcoe3G431800, Aqcoe3G432100, Aqcoe3G435400, Aqcoe3G436300, Aqcoe3G436500, Aqcoe3G436700, Aqcoe3G437500, Aqcoe3G438000, Aqcoe3G438900, Aqcoe3G439500, Aqcoe3G439900, Aqcoe3G440900, Aqcoe3G441800, Aqcoe3G442300,
Aqcoe3G442600, Aqcoe3G444200, Aqcoe3G444400, Aqcoe4G000100, Aqcoe4G001000, Aqcoe4G001300, Aqcoe4G004700, Aqcoe4G005200, Aqcoe4G005600, Aqcoe4G006000, Aqcoe4G007000, Aqcoe4G008100, Aqcoe4G008500, Aqcoe4G008700, Aqcoe4G008800, Aqcoe4G010400, Aqcoe4G011500, Aqcoe4G012300, Aqcoe4G015000, Aqcoe4G015300, Aqcoe4G016500, Aqcoe4G018600, Aqcoe4G019200, Aqcoe4G019300, Aqcoe4G019400,
Aqcoe4G019900, Aqcoe4G020100, Aqcoe4G022800, Aqcoe4G023200, Aqcoe4G023300, Aqcoe4G023400, Aqcoe4G024500, Aqcoe4G024700, Aqcoe4G025000, Aqcoe4G025400, Aqcoe4G025700, Aqcoe4G026100, Aqcoe4G026800, Aqcoe4G026900, Aqcoe4G027900, Aqcoe4G028600, Aqcoe4G029100, Aqcoe4G029300, Aqcoe4G029400, Aqcoe4G029500, Aqcoe4G030900, Aqcoe4G032200, Aqcoe4G032500, Aqcoe4G033000, Aqcoe4G033400
